Myo-inositol biosynthesis in Lynx canadensis

Class: Polyol metabolism. Proteins placed by automatic annotation (unreviewed entries).

Sub-pathway: myo-inositol from D-glucose 6-phosphate
Step 1 of 2: inositol-3-phosphate synthase (EC 5.5.1.4). Genes: ISYNA1 (A0A667G925)
  D-glucose 6-phosphate = 1D-myo-inositol 3-phosphate [RHEA:10716]
Step 2 of 2: inositol-phosphate phosphatase (EC 3.1.3.25). Genes: IMPA1 (A0A667HZC9)
  a myo-inositol phosphate + H2O = myo-inositol + phosphate [RHEA:24056]
Step 2 of 2: inositol-phosphate phosphatase (EC 3.1.3.25); D-galactose 1-phosphate phosphatase (EC 3.1.3.94). Genes: IMPA2 (A0A667H0S3)
  a myo-inositol phosphate + H2O = myo-inositol + phosphate [RHEA:24056]
  alpha-D-galactose 1-phosphate + H2O = D-galactose + phosphate [RHEA:29315]
  D-glucose 6-phosphate + H2O = D-glucose + phosphate [RHEA:16689]
  beta-D-fructose 1-phosphate + H2O = D-fructose + phosphate [RHEA:35603]
  scyllo-inositol 1-phosphate + H2O = scyllo-inositol + phosphate [RHEA:82131]
Step 2 of 2: inositol-phosphate phosphatase (EC 3.1.3.25); D-galactose 1-phosphate phosphatase (EC 3.1.3.94). Genes: IMPA2 (A0A667IBT3)
  a myo-inositol phosphate + H2O = myo-inositol + phosphate [RHEA:24056]
  alpha-D-galactose 1-phosphate + H2O = D-galactose + phosphate [RHEA:29315]
  scyllo-inositol 1-phosphate + H2O = scyllo-inositol + phosphate [RHEA:82131]
  D-glucose 6-phosphate + H2O = D-glucose + phosphate [RHEA:16689]
  beta-D-fructose 1-phosphate + H2O = D-fructose + phosphate [RHEA:35603]
Step 2 of 2: inositol-phosphate phosphatase (EC 3.1.3.25); D-galactose 1-phosphate phosphatase (EC 3.1.3.94). Genes: IMPA1 (A0A667HYX0)
  a myo-inositol phosphate + H2O = myo-inositol + phosphate [RHEA:24056]
  1D-myo-inositol 3-phosphate + H2O = myo-inositol + phosphate [RHEA:30739]
  alpha-D-galactose 1-phosphate + H2O = D-galactose + phosphate [RHEA:29315]
  1D-myo-inositol 2-phosphate + H2O = myo-inositol + phosphate [RHEA:44152]
  adenosine 2'-phosphate + H2O = adenosine + phosphate [RHEA:37343]
  alpha-D-glucose 1-phosphate + H2O = D-glucose + phosphate [RHEA:19933]
  glycerol 2-phosphate + H2O = glycerol + phosphate [RHEA:13105]
  1D-myo-inositol 6-phosphate + H2O = myo-inositol + phosphate [RHEA:44160]
  1D-myo-inositol 1-phosphate + H2O = myo-inositol + phosphate [RHEA:27670]
  1D-myo-inositol 4-phosphate + H2O = myo-inositol + phosphate [RHEA:30735]
  1D-myo-inositol 5-phosphate + H2O = myo-inositol + phosphate [RHEA:44156]
  D-glucose 6-phosphate + H2O = D-glucose + phosphate [RHEA:16689]
  scyllo-inositol 1-phosphate + H2O = scyllo-inositol + phosphate [RHEA:82131]
  beta-D-fructose 1-phosphate + H2O = D-fructose + phosphate [RHEA:35603]
